EMBL GEMs Carnobacterium viridans MPL 11: Cofactor and Prosthetic Group Biosynthesis
Organism: Carnobacterium viridans MPL 11
75 reactions and 51 genes.
The model file names no subsystems; reactions are grouped by the subsystem or pathway that their identifiers have in BiGG, VMH, KEGG or MetaCyc, so a group may be only a fragment of its pathway.

- Apoprotein + CoA => Acyl carrier protein + H+ + Adenosine 3',5'-bisphosphate in the cytosol. Acyl-carrier protein synthase (EC 2.7.8.7), encoded by WP_035021320.1.
- Chorismate + L-Glutamine => 4-amino-4-deoxychorismate + L-Glutamate in the cytosol. 4-amino-4-deoxychorismate synthase (EC 2.6.1.85), no gene assigned.
- 4-amino-4-deoxychorismate => 4-Aminobenzoate + H+ + Pyruvate in the cytosol. 4-aminobenzoate synthase (EC 4.1.3.38), encoded by WP_089974709.1.
- Glyceraldehyde 3-phosphate + H+ + Pyruvate => CO2 + 1-deoxy-D-xylulose 5-phosphate in the cytosol. 1-deoxy-D-xylulose 5-phosphate synthase (EC 2.2.1.7), no gene assigned.
- 1-deoxy-D-xylulose 5-phosphate + H+ + NADPH => 2-C-methyl-D-erythritol 4-phosphate + NADP+ in the cytosol. 1-deoxy-D-xylulose reductoisomerase (EC 1.1.1.267), no gene assigned.
- 2-C-methyl-D-erythritol 4-phosphate + CTP + H+ => 4-(cytidine 5'-diphospho)-2-C-methyl-D-erythritol + Diphosphate in the cytosol. 2-C-methyl-D-erythritol 4-phosphate cytidylyltransferase (EC 2.7.7.60), encoded by WP_089977352.1.
- 4-(cytidine 5'-diphospho)-2-C-methyl-D-erythritol + ATP => 2-phospho-4-(cytidine 5'-diphospho)-2-C-methyl-D-erythritol + ADP + H+ in the cytosol. 4-(cytidine 5'-diphospho)-2-C-methyl-D-erythritol kinase (EC 2.7.1.148), encoded by WP_035021147.1.
- 2-phospho-4-(cytidine 5'-diphospho)-2-C-methyl-D-erythritol => 2-C-methyl-D-erythritol 2,4-cyclodiphosphate + CMP in the cytosol. 2-C-methyl-D-erythritol 2,4-cyclodiphosphate synthase (EC 4.6.1.12), encoded by WP_089977349.1.
- 2-C-methyl-D-erythritol 2,4-cyclodiphosphate + NADH => 1-hydroxy-2-methyl-2-(E)-butenyl 4-diphosphate + H2O + NAD+ in the cytosol. 2C-methyl-D-erythritol 2,4 cyclodiphosphate dehydratase, no gene assigned.
- H+ + 1-hydroxy-2-methyl-2-(E)-butenyl 4-diphosphate + NADH => Dimethylallyl diphosphate + H2O + NAD+ in the cytosol. 1-hydroxy-2-methyl-2-(E)-butenyl 4-diphosphate reductase (dmpp) (EC 1.17.1.2), encoded by WP_089974889.1.
- Dimethylallyl diphosphate + Isopentenyl diphosphate => Geranyl diphosphate + Diphosphate in the cytosol. Dimethylallyltranstransferase (EC 2.5.1.1), encoded by WP_035021870.1.
- Geranyl diphosphate + Isopentenyl diphosphate => Farnesyl diphosphate + Diphosphate in the cytosol. Geranyltranstransferase (EC 2.5.1.10), encoded by WP_035021870.1 or WP_089976327.1 or WP_089976401.1.
- Farnesyl diphosphate + 5 Isopentenyl diphosphate => All-trans-Octaprenyl diphosphate + 5 Diphosphate in the cytosol. Octaprenyl pyrophosphate synthase (EC 2.5.1.90), no gene assigned.
- 1,4-Dihydroxy-2-naphthoate + All-trans-Octaprenyl diphosphate => 2-Demethylmenaquinone 8 + CO2 + H+ + Diphosphate in the cytosol. 1,4-dihydroxy-2-naphthoate octaprenyltransferase, encoded by WP_089977337.1.
- 2-Demethylmenaquinone 8 + S-Adenosyl-L-methionine => S-Adenosyl-L-homocysteine + H+ + Menaquinone 8 in the cytosol. S-adenosylmethione:2-demethylmenaquinone methyltransferase, encoded by WP_089978094.1.
- Farnesyl diphosphate + 8 Isopentenyl diphosphate => 8 Diphosphate + Undecaprenyl diphosphate in the cytosol. Undecaprenyl diphosphate synthase (EC 2.5.1, 2.5.1.31, 2.5.1.), encoded by WP_089976401.1.
- Isopentenyl diphosphate <=> Dimethylallyl diphosphate in the cytosol. Isopentenyl-diphosphate D-isomerase (EC 5.3.3.2), encoded by WP_089976208.1.
- H+ + 1-hydroxy-2-methyl-2-(E)-butenyl 4-diphosphate + NADH => H2O + Isopentenyl diphosphate + NAD+ in the cytosol. 1-hydroxy-2-methyl-2-(E)-butenyl 4-diphosphate reductase (ipdp) (EC 1.17.1.2), encoded by WP_089974889.1.
- ATP + Dehydroglycine + 1-deoxy-D-xylulose 5-phosphate + H+ + IscS with bound sulfur + NADPH => 4-Methyl-5-(2-phosphoethyl)-thiazole + AMP + CO2 + 2 H2O + IscS sulfur acceptor protein + NADP+ + Diphosphate in the cytosol. Thiazole phosphate synthesis, no gene assigned.
- 2-Methyl-4-amino-5-hydroxymethylpyrimidine diphosphate + 4-Methyl-5-(2-phosphoethyl)-thiazole + H+ => Diphosphate + Thiamin monophosphate in the cytosol. Thiamine-phosphate diphosphorylase (EC 2.5.1.3), no gene assigned.
- ATP + Thiamin monophosphate => ADP + Thiamine diphosphate in the cytosol. Thiamine-phosphate kinase (EC 2.7.4.16), no gene assigned.
- L-Cysteine + IscS sulfur acceptor protein => L-Alanine + IscS with bound sulfur in the cytosol. ISC Cysteine desulfuration, encoded by WP_089974692.1.
- L-Alanine + Pyridoxal 5'-phosphate => Pyridoxamine 5'-phosphate + Pyruvate in the cytosol. Alanine transaminase, encoded by WP_089975898.1.
- H2O + Pyridoxamine 5'-phosphate => Phosphate + Pyridoxamine in the cytosol. Hypothetical enyme (EC 3.1.3.74), encoded by WP_035021606.1.
- ATP + Dihydropteroate + L-Glutamate => ADP + 7,8-Dihydrofolate + H+ + Phosphate in the cytosol. Dihydrofolate synthase (EC 6.3.2.17), encoded by WP_035022259.1.
- 7,8-Dihydrofolate + H+ + NADPH <=> NADP+ + 5,6,7,8-Tetrahydrofolate in the cytosol. Dihydrofolate reductase (EC 1.5.1.3), encoded by WP_089974952.1.
- ATP + L-Glutamate + TRNA (Glu) => AMP + L-Glutamyl-tRNA(Glu) + Diphosphate in the cytosol. Glutamyl-tRNA synthetase (EC 6.1.1.24), encoded by WP_035020923.1.
- L-Glutamyl-tRNA(Glu) + H+ + NADPH => L-Glutamate 1-semialdehyde + NADP+ + TRNA (Glu) in the cytosol. Glutamyl-tRNA reductase (EC 1.2.1.70), encoded by WP_089975290.1.
- L-Glutamate 1-semialdehyde <=> 5-Amino-4-oxopentanoate in the cytosol. Glutamate-1-semialdehyde aminotransferase (EC 5.4.3.8), encoded by WP_089975287.1 or WP_089975403.1.
- 2 5-Amino-4-oxopentanoate => H+ + 2 H2O + Porphobilinogen in the cytosol. Porphobilinogen synthase (EC 4.2.1.24), no gene assigned.
- H2O + 4 Porphobilinogen => Hydroxymethylbilane + 4 Ammonium in the cytosol. Hydroxymethylbilane synthase (EC 4.3.1.8), no gene assigned.
- Hydroxymethylbilane => H2O + Uroporphyrinogen III in the cytosol. Uroporphyrinogen-III synthase (EC 4.2.1.75), no gene assigned.
- 2 S-Adenosyl-L-methionine + Uroporphyrinogen III => 2 S-Adenosyl-L-homocysteine + Dihydrosirohydrochlorin + H+ in the cytosol. Uroporphyrinogen methyltransferase (EC 2.1.1.107), encoded by WP_089977712.1.
- Dihydrosirohydrochlorin + NAD+ => H+ + NADH + Sirohydrochlorin in the cytosol. Sirohydrochlorin dehydrogenase (NAD) (EC 1.3.1.76), encoded by WP_089977712.1.
- Fe2+ + Sirohydrochlorin => 3 H+ + Siroheme in the cytosol. Sirohydrochlorin ferrochelatase (EC 4.99.1.4), encoded by WP_089977712.1.
- Dihydrosirohydrochlorin + NAD+ => H+ + NADH + Sirohydrochlorin 2 in the cytosol. SHCHD3, encoded by WP_089977712.1.
- 2-Demethylmenaquinol 8 + S-Adenosyl-L-methionine => S-Adenosyl-L-homocysteine + H+ + Menaquinol 8 in the cytosol. S-adenosylmethione:2-demthylmenaquinole methyltransferase (menaquinone 8) (EC 2.1.1.163), encoded by WP_089978094.1.
- 5-amino-1-(5-phospho-D-ribosyl)imidazole + H2O => 4-Amino-2-methyl-5-phosphomethylpyrimidine + 2 Formate + 4 H+ in the cytosol. 4-amino-2-methyl-5-phosphomethylpyrimidine synthetase, no gene assigned.
- 4-Amino-2-methyl-5-phosphomethylpyrimidine + ATP => 2-Methyl-4-amino-5-hydroxymethylpyrimidine diphosphate + ADP in the cytosol. Phosphomethylpyrimidine kinase (EC 2.7.4.7), encoded by WP_035021584.1 or WP_089978171.1.
- 2-Methyl-4-amino-5-hydroxymethylpyrimidine diphosphate + H2O => 4-Amino-2-methyl-5-phosphomethylpyrimidine + H+ + Phosphate in the cytosol. 2-Methyl-4-amino-5-hydroxymethylpyrimidine diphosphatase, encoded by WP_089975458.1.
- Oxidized glutathione + H+ + NADPH <=> 2 Reduced glutathione + NADP+ in the cytosol. Glutathione oxidoreductase (EC 1.8.1.7), encoded by WP_089976150.1.
- Formaldehyde + Reduced glutathione <=> Hydroxymethylglutathione in the cytosol. Formaldehyde glutathione ligase (spontaneous) (EC 4.4.1.22), spontaneous (no gene).
- Hydroxymethylglutathione + NAD+ <=> S-Formylglutathione + H+ + NADH in the cytosol. Formaldehyde dehydrogenase (EC 1.1.1, 1.1.1.284), encoded by WP_089977615.1.
- S-Formylglutathione + H2O => Formate + Reduced glutathione + H+ in the cytosol. S-Formylglutathione hydralase (EC 3.1.2.12), encoded by WP_089977618.1.
- GTP + H2O => 2-Amino-4-hydroxy-6-(erythro-1,2,3-trihydroxypropyl)dihydropteridine triphosphate + Formate + H+ in the cytosol. GTP cyclohydrolase I (EC 3.5.4.16), no gene assigned.
- 2-Amino-4-hydroxy-6-(erythro-1,2,3-trihydroxypropyl)dihydropteridine triphosphate + H2O => Dihydroneopterin monophosphate + H+ + Diphosphate in the cytosol. Dihydroneopterin triphosphate pyrophosphatase (EC 3.6.1.67), encoded by WP_034536308.1 or WP_089974884.1 or WP_089977272.1.
- Dihydroneopterin monophosphate + H2O => Dihydroneopterin + Phosphate in the cytosol. Dihydroneopterin monophosphate dephosphorylase (EC 3.6.1.-), encoded by WP_034536308.1 or WP_089974884.1 or WP_089977191.1.
- ATP + GTP => AMP + Guanosine 3'-diphosphate 5'-triphosphate + H+ in the cytosol. GTP diphosphokinase (EC 2.7.6.5), encoded by WP_089975100.1 or WP_089978816.1.
- Guanosine 3'-diphosphate 5'-triphosphate + H2O => GTP + Diphosphate in the cytosol. Guanosine 3'-diphosphate 5'-triphosphate 3'-diphosphatase (EC 3.1.7.2), no gene assigned.
- 4-Methyl-5-(2-hydroxyethyl)-thiazole + ATP => 4-Methyl-5-(2-phosphoethyl)-thiazole + ADP + H+ in the cytosol. Hydroxyethylthiazole kinase (EC 2.7.1.50), no gene assigned.
- 4-Amino-5-hydroxymethyl-2-methylpyrimidine + ATP => 4-Amino-2-methyl-5-phosphomethylpyrimidine + ADP + H+ in the cytosol. Hydroxymethylpyrimidine kinase (ATP) (EC 2.7.1.49), encoded by WP_035021584.1 or WP_089978171.1.
- H2O + NAD+ => AMP + 2 H+ + NMN in the cytosol. NAD diphosphatase (EC 3.6.1.9), encoded by WP_089975803.1.
- ATP + H+ + NMN => NAD+ + Diphosphate in the cytosol. Nicotinamide-nucleotide adenylyltransferase (EC 2.7.7.18), encoded by WP_089978460.1.
- ATP + NAD+ => ADP + H+ + NADP+ in the cytosol. NAD kinase (EC 2.7.1.23), encoded by WP_035022097.1.
- ATP + Deamino-NAD+ + Ammonium => AMP + H+ + NAD+ + Diphosphate in the cytosol. NAD synthase (nh3) (EC 6.3.1.5), encoded by WP_035021361.1.
- H2O + Nicotinamide => Nicotinate + Ammonium in the cytosol. Nicotinamidase (EC 3.5.1.19), encoded by WP_035022995.1.
- O-Succinylbenzoyl-CoA => CoA + 1,4-Dihydroxy-2-naphthoate in the cytosol. Naphthoate synthase (EC 4.1.3.36), no gene assigned.
- ATP + (R)-Pantothenate => D-4'-Phosphopantothenate + ADP + H+ in the cytosol. Pantothenate kinase (EC 2.7.1.33), encoded by WP_089976195.1.
- D-4'-Phosphopantothenate + CTP + L-Cysteine => N-((R)-4-Phosphopantothenoyl)-L-cysteine + CMP + H+ + Diphosphate in the cytosol. Phosphopantothenate-cysteine ligase (EC 6.3.2.5), encoded by WP_089974796.1.
- N-((R)-4-Phosphopantothenoyl)-L-cysteine + H+ => CO2 + Pantetheine 4'-phosphate in the cytosol. Phosphopantothenoylcysteine decarboxylase (EC 4.1.1.36), encoded by WP_089974796.1.
- ATP + H+ + Pantetheine 4'-phosphate => Dephospho-CoA + Diphosphate in the cytosol. Pantetheine-phosphate adenylyltransferase (EC 2.7.7.3), encoded by WP_089974748.1.
- ATP + Dephospho-CoA => ADP + CoA + H+ in the cytosol. Dephospho-CoA kinase (EC 2.7.1.24), encoded by WP_035022032.1.
- ATP + Riboflavin => ADP + FMN + H+ in the cytosol. Riboflavin kinase (EC 2.7.1.26), encoded by WP_035022262.1 or WP_089975023.1.
- ATP + FMN + H+ => FAD + Diphosphate in the cytosol. FMN adenylyltransferase (EC 2.7.7.2), encoded by WP_089975023.1.
- FMN + H+ + NADH => Reduced FMN + NAD+ in the cytosol. FMN reductase (EC 1.5.1.42), encoded by WP_035020304.1 or WP_035023186.1.
- FMN + H+ + NADPH => Reduced FMN + NADP+ in the cytosol. FMN reductase (EC 1.5.1.39), encoded by WP_035023186.1.
- ATP + N Ribosylnicotinamide C11H15N2O5 => ADP + H+ + NMN in the cytosol. Ribosylnicotinamide kinase (EC 2.7.1.22), encoded by WP_089978693.1.
- ATP + Thiamin => ADP + H+ + Thiamin monophosphate in the cytosol. Thiamine kinase (EC 2.7.1.89), no gene assigned.
- S-Adenosyl-L-methionine + NADPH + L-Tyrosine => P-Cresol + 5'-Deoxyadenosine + Dehydroglycine + H+ + L-Methionine + NADP+ in the cytosol. Tyrosine lyase (EC 4.1.99.19), no gene assigned.
- 5'-Deoxyadenosine + H2O => 5'-deoxyribose + Adenine in the cytosol. 5'-deoxyadenosine nuclosidase, encoded by WP_035022226.1.
- D-Alanine + Pyridoxal 5'-phosphate => Pyridoxamine 5'-phosphate + Pyruvate in the cytosol. D-alanine transaminase, encoded by WP_089975898.1.
- H2O + Pyridoxine 5'-phosphate => Phosphate + Pyridoxine in the cytosol. Pyridoxine 5-phosphate phosphatase (EC 3.1.3.74), encoded by WP_035021134.1 or WP_035021606.1.
- ATP + Pyridoxine => ADP + H+ + Pyridoxine 5'-phosphate in the cytosol. Pyridoxine kinase (EC 2.7.1.35), no gene assigned.
- ATP + Pyridoxal => ADP + H+ + Pyridoxal 5'-phosphate in the cytosol. Pyridoxal kinase (EC 2.7.1.35), no gene assigned.
- H2O + Pyridoxal 5'-phosphate => Phosphate + Pyridoxal in the cytosol. Pyridoxal 5-phosphate phosphatase (EC 3.1.3.74), encoded by WP_035021134.1 or WP_035021606.1 or WP_089974841.1 or WP_089975458.1.

Genes: WP_089975458.1, WP_035022226.1, WP_035021320.1, WP_089974709.1, WP_089975898.1, WP_089978094.1, WP_035021147.1, WP_089974952.1, WP_035022259.1, WP_089977337.1, WP_035021870.1, WP_089974889.1, WP_034536308.1, WP_089974884.1, WP_089977191.1, WP_089977272.1, WP_035022032.1, WP_089977615.1, WP_089975023.1, WP_035020304.1, WP_035023186.1, WP_089975287.1, WP_089975403.1, WP_089975290.1, WP_035020923.1, WP_089976327.1, WP_089976401.1, WP_089976150.1, WP_089975100.1, WP_089978816.1, WP_035021584.1, WP_089978171.1, WP_035021606.1, WP_089974692.1, WP_089976208.1, WP_089977349.1, WP_089977352.1, WP_089975803.1, WP_035022097.1, WP_035021361.1, WP_089978460.1, WP_035022995.1, WP_035021134.1, WP_089976195.1, WP_089974796.1, WP_089974748.1, WP_089974841.1, WP_035022262.1, WP_089978693.1, WP_089977618.1, WP_089977712.1